MapMan bin: Lipid metabolism > lipid degradation > fatty acid degradation
Species: Eucalyptus grandis
Database: MapMan bin assignment (PLAZA 5.0)
Identifier: 5.7.3
Parent bin: Lipid metabolism > lipid degradation
Child terms with annotated genes: Lipid metabolism > lipid degradation > fatty acid degradation > peroxisomal long-chain acyl-CoA synthetase (LACS6/7) (2); Lipid metabolism > lipid degradation > fatty acid degradation > core beta-oxidation (10); Lipid metabolism > lipid degradation > fatty acid degradation > alternative beta-oxidation (2); Lipid metabolism > lipid degradation > fatty acid degradation > alpha-oxidation (1); Lipid metabolism > lipid degradation > fatty acid degradation > auxiliary degradation activities (12); Lipid metabolism > lipid degradation > fatty acid degradation > glyoxylate cycle (12)

Lipid metabolism > lipid degradation > fatty acid degradation > peroxisomal long-chain acyl-CoA synthetase (LACS6/7) (2):
LOC104451635, LOC104415559

Lipid metabolism > lipid degradation > fatty acid degradation > core beta-oxidation (10):
Eucgr.H03943, LOC104415161, LOC104415809, LOC104421636, LOC104424967, LOC104426874, LOC104428598, LOC104436741, LOC104439158, LOC104456056

Lipid metabolism > lipid degradation > fatty acid degradation > alternative beta-oxidation (2):
LOC104428294, LOC104448895

Lipid metabolism > lipid degradation > fatty acid degradation > alpha-oxidation (1):
- LOC104425827 (alpha-dioxygenase 2)

Lipid metabolism > lipid degradation > fatty acid degradation > auxiliary degradation activities (12):
- LOC104433272 (acyl-acyl carrier protein thioesterase ATL3, chloroplastic)
- LOC104451030 (peroxisomal 2,4-dienoyl-CoA reductase)
- LOC104425743 (delta(3,5)-Delta(2,4)-dienoyl-CoA isomerase, peroxisomal-like)
- LOC104456115 (enoyl-CoA delta isomerase 2, peroxisomal)
- LOC104440625 (peroxisomal 2,4-dienoyl-CoA reductase)
- Eucgr.K02175
- LOC104420920 (enoyl-CoA delta isomerase 1, peroxisomal)
- LOC104417735 (delta(3,5)-Delta(2,4)-dienoyl-CoA isomerase, peroxisomal)
- Eucgr.H04584
- Eucgr.H04595
- LOC104420919 (enoyl-CoA delta isomerase 1, peroxisomal)
- Eucgr.H04586

Lipid metabolism > lipid degradation > fatty acid degradation > glyoxylate cycle (12):
LOC104414059 LOC104441673 LOC104414069 LOC104422803 LOC104424765 Eucgr.C03206 LOC104441592 LOC104426184 LOC104419619 LOC104440961 LOC104435440 LOC104441604
